A KEGG organism pathway
Organism: Aspergillus fischeri (Eukaryotes > Fungi > Ascomycetes > Eurotiomycetes)
The steps and any description are KEGG's general ones. This genome's genes are matched to them by orthology.

[Reaction sequence 1 (genes listed for only part of it)]
1) L-Tryptophan + Anthranilate + L-Alanine => Fumiquinazoline F. Anthranilate + L-Tryptophan + L-Alanine + 3 ATP <=> Fumiquinazoline F + 3 AMP + 3 Diphosphate + H2O (R12417, EC 6.3.2.-). Catalysed by fumiquinazoline F synthetase: NFIA_057960.
2) Fumiquinazoline F => Fumiquinazoline F-indoline-2',3'-diol. Fumiquinazoline F + 3 [Reduced NADPH---hemoprotein reductase] + 2 Oxygen <=> Fumiquinazoline F-indoline-2',3'-diol + 3 [Oxidized NADPH---hemoprotein reductase] + 2 H2O (R12418, EC 1.14.14.-). Catalysed by fumiquinazoline F monooxygenase: NFIA_057970.
3) Fumiquinazoline F-indoline-2',3'-diol => Fumiquinazoline A. Fumiquinazoline F-indoline-2',3'-diol + L-Alanine + ATP <=> Fumiquinazoline A + AMP + Diphosphate + H2O (R12419, EC 6.3.2.-). Catalysed by fumiquinazoline A synthase: NFIA_057990.
4) Fumiquinazoline A => Fumiquinazoline C. Reaction R12420. No gene is listed for this step.
5) Fumiquinazoline C <=> Fumiquinazoline D (R12421). Non-enzymatic.

The pathway described above: Biosynthesis of various other secondary metabolites - Aspergillus fischeri
KEGG pathway nfi00997
Class: Metabolism > Biosynthesis of other secondary metabolites
